Organism: Thermincola carboxydiphila. Proteins placed by automatic annotation (unreviewed entries).

Sub-pathway: IMP from hypoxanthine
Step 1 of 1: hypoxanthine phosphoribosyltransferase (EC 2.4.2.8). Genes: Tfer_2380 (A0A0L6W0V8)
  GMP + diphosphate = guanine + 5-phospho-alpha-D-ribose 1-diphosphate [RHEA:25424]
  IMP + diphosphate = hypoxanthine + 5-phospho-alpha-D-ribose 1-diphosphate [RHEA:17973]

Pathway: IMP biosynthesis via salvage pathway (purine metabolism) in Thermincola carboxydiphila.
